Pathway: Valine, leucine and isoleucine degradation - Acinetobacter sp. BHS4
KEGG pathway acie00280
Organism: Acinetobacter sp. BHS4 (Prokaryotes > Bacteria > other Gammaproteobacteria > Acinetobacter)
Projected from a reference pathway through KEGG orthologs, so not all of it need apply to this organism.
Class: Metabolism > Amino acid metabolism

Leucine degradation, leucine => acetoacetate + acetyl-CoA (module M00036, partly present)
(1) L-Leucine <=> 4-Methyl-2-oxopentanoate. L-Leucine + 2-Oxoglutarate <=> 4-Methyl-2-oxopentanoate + L-Glutamate (R01090, EC 2.6.1.42). Catalysed by branched-chain amino acid aminotransferase: KIP84_02895.
(2) 4-Methyl-2-oxopentanoate + Enzyme N6-(lipoyl)lysine => [Dihydrolipoyllysine-residue (2-methylpropanoyl)transferase] S-(3-methylbutanoyl)dihydrolipoyllysine. Reaction R07601 then R07602. No gene is listed for this step.
(3) [Dihydrolipoyllysine-residue (2-methylpropanoyl)transferase] S-(3-methylbutanoyl)dihydrolipoyllysine => 3-Methylbutanoyl-CoA + Enzyme N6-(dihydrolipoyl)lysine. Reaction R04097. No gene is listed for this step.
(4) Enzyme N6-(dihydrolipoyl)lysine => Enzyme N6-(lipoyl)lysine. Enzyme N6-(dihydrolipoyl)lysine + NAD+ <=> Enzyme N6-(lipoyl)lysine + NADH + H+ (R07618, EC 1.8.1.4). Catalysed by dihydrolipoyl dehydrogenase: KIP84_02750, lpdA (KIP84_04035), lpdA (KIP84_09080).
(5) From the product of step 3: 3-Methylbutanoyl-CoA => 3-Methylcrotonyl-CoA. 3-Methylbutanoyl-CoA + FAD <=> 3-Methylcrotonyl-CoA + FADH2 (R04095, EC 1.3.8.4, 1.3.8.7). Catalysed by acyl-CoA dehydrogenase: KIP84_02565, KIP84_08035, KIP84_09345, KIP84_12915; isovaleryl-CoA dehydrogenase: KIP84_10625.
(6) 3-Methylcrotonyl-CoA => 3-Methylglutaconyl-CoA. ATP + 3-Methylcrotonyl-CoA + HCO3- <=> ADP + Orthophosphate + 3-Methylglutaconyl-CoA (R04138, EC 6.4.1.4). Catalysed by 3-methylcrotonyl-CoA carboxylase alpha subunit: KIP84_10640; 3-methylcrotonyl-CoA carboxylase beta subunit: KIP84_10630.
(7) 3-Methylglutaconyl-CoA <=> (S)-3-Hydroxy-3-methylglutaryl-CoA. (S)-3-Hydroxy-3-methylglutaryl-CoA <=> 3-Methylglutaconyl-CoA + H2O (R02085, EC 4.2.1.18). Catalysed by methylglutaconyl-CoA hydratase: KIP84_10635.
(8) (S)-3-Hydroxy-3-methylglutaryl-CoA => Acetoacetate. (S)-3-Hydroxy-3-methylglutaryl-CoA <=> Acetyl-CoA + Acetoacetate (R01360, EC 4.1.3.4). Catalysed by hydroxymethylglutaryl-CoA lyase: KIP84_10645.

Further reactions
Propanoyl-CoA => (S)-Methylmalonyl-CoA. ATP + Propanoyl-CoA + HCO3- <=> ADP + Orthophosphate + (S)-Methylmalonyl-CoA (R01859, EC 6.4.1.3). Catalysed by acetyl-CoA/propionyl-CoA/long-chain acyl-CoA carboxylase, biotin carboxylase, biotin carboxyl carrier protein: KIP84_11240.
(S)-2-Methylbutanoyl-CoA => 2-Methylbut-2-enoyl-CoA. (S)-2-Methylbutanoyl-CoA + Acceptor <=> 2-Methylbut-2-enoyl-CoA + Reduced acceptor (R03172, EC 1.3.8.1, 1.3.8.7). Catalysed by butyryl-CoA dehydrogenase: KIP84_18000; acyl-CoA dehydrogenase: KIP84_02565, KIP84_08035, KIP84_09345, KIP84_12915.
2-Methylbut-2-enoyl-CoA => (2S,3S)-3-Hydroxy-2-methylbutanoyl-CoA. (2S,3S)-3-Hydroxy-2-methylbutanoyl-CoA <=> 2-Methylbut-2-enoyl-CoA + H2O (R04204, EC 4.2.1.17). Catalysed by enoyl-CoA hydratase: KIP84_10705, KIP84_10915, KIP84_17995; 3-hydroxyacyl-CoA dehydrogenase / enoyl-CoA hydratase / 3-hydroxybutyryl-CoA epimerase: KIP84_03155; 3-hydroxyacyl-CoA dehydrogenase / enoyl-CoA hydratase / 3-hydroxybutyryl-CoA epimerase / enoyl-CoA isomerase: fadB (KIP84_17065).
(2S,3S)-3-Hydroxy-2-methylbutanoyl-CoA <=> 2-Methylacetoacetyl-CoA. (2S,3S)-3-Hydroxy-2-methylbutanoyl-CoA + NAD+ <=> 2-Methylacetoacetyl-CoA + NADH + H+ (R04203, EC 1.1.1.35). Catalysed by 3-hydroxyacyl-CoA dehydrogenase / enoyl-CoA hydratase / 3-hydroxybutyryl-CoA epimerase: KIP84_03155; 3-hydroxyacyl-CoA dehydrogenase / enoyl-CoA hydratase / 3-hydroxybutyryl-CoA epimerase / enoyl-CoA isomerase: fadB.
2-Methylacetoacetyl-CoA => Propanoyl-CoA + Acetyl-CoA. Propanoyl-CoA + Acetyl-CoA <=> CoA + 2-Methylacetoacetyl-CoA (R00927, EC 2.3.1.16). Catalysed by acetyl-CoA acyltransferase: fadA (KIP84_17070).
Acetyl-CoA <=> Acetoacetyl-CoA. 2 Acetyl-CoA <=> CoA + Acetoacetyl-CoA (R00238, EC 2.3.1.16, 2.3.1.9). Catalysed by acetyl-CoA C-acetyltransferase: KIP84_03160, KIP84_03205, KIP84_07065, KIP84_08985; acetyl-CoA acyltransferase: fadA.
2-Methylpropanoyl-CoA => 2-Methylprop-2-enoyl-CoA. 2-Methylpropanoyl-CoA + Acceptor <=> 2-Methylprop-2-enoyl-CoA + Reduced acceptor (R02661, EC 1.3.8.1, 1.3.8.7). Catalysed by butyryl-CoA dehydrogenase: KIP84_18000; acyl-CoA dehydrogenase: KIP84_02565, KIP84_08035, KIP84_09345, KIP84_12915.
2-Methylprop-2-enoyl-CoA => (S)-3-Hydroxyisobutyryl-CoA. 2-Methylprop-2-enoyl-CoA + H2O <=> (S)-3-Hydroxyisobutyryl-CoA (R04224, EC 4.2.1.17). Catalysed by enoyl-CoA hydratase: KIP84_10705, KIP84_10915, KIP84_17995; 3-hydroxyacyl-CoA dehydrogenase / enoyl-CoA hydratase / 3-hydroxybutyryl-CoA epimerase: KIP84_03155; 3-hydroxyacyl-CoA dehydrogenase / enoyl-CoA hydratase / 3-hydroxybutyryl-CoA epimerase / enoyl-CoA isomerase: fadB.
(S)-3-Hydroxyisobutyrate <=> (S)-Methylmalonate semialdehyde. (S)-3-Hydroxyisobutyrate + NAD+ <=> (S)-Methylmalonate semialdehyde + NADH + H+ (R05066, EC 1.1.1.31). Catalysed by 3-hydroxyisobutyrate dehydrogenase: KIP84_03315, mmsB (KIP84_18010).
3-Methylcrotonyl-CoA <=> 3-Hydroxyisovaleryl-CoA. 3-Hydroxyisovaleryl-CoA <=> 3-Methylcrotonyl-CoA + H2O (R04137, EC 4.2.1.17). Catalysed by enoyl-CoA hydratase: KIP84_10705, KIP84_10915, KIP84_17995; 3-hydroxyacyl-CoA dehydrogenase / enoyl-CoA hydratase / 3-hydroxybutyryl-CoA epimerase: KIP84_03155; 3-hydroxyacyl-CoA dehydrogenase / enoyl-CoA hydratase / 3-hydroxybutyryl-CoA epimerase / enoyl-CoA isomerase: fadB.
Acetoacetate <=> Acetoacetyl-CoA. Succinyl-CoA + Acetoacetate <=> Succinate + Acetoacetyl-CoA (R00410, EC 2.8.3.5). Catalysed by 3-oxoacid CoA-transferase subunit A: KIP84_08970; 3-oxoacid CoA-transferase subunit B: KIP84_08975.
L-Valine <=> 3-Methyl-2-oxobutanoic acid. L-Valine + 2-Oxoglutarate <=> 3-Methyl-2-oxobutanoic acid + L-Glutamate (R01214, EC 2.6.1.42). Catalysed by branched-chain amino acid aminotransferase: KIP84_02895.
2-Methyl-3-oxopropanoate => Propanoyl-CoA. 2-Methyl-3-oxopropanoate + CoA + NAD+ <=> Propanoyl-CoA + CO2 + NADH + H+ (R00922, EC 1.2.1.27). Catalysed by malonate-semialdehyde dehydrogenase (acetylating) / methylmalonate-semialdehyde dehydrogenase: KIP84_08445, KIP84_18015.
L-Isoleucine <=> (S)-3-Methyl-2-oxopentanoic acid. L-Isoleucine + 2-Oxoglutarate <=> (S)-3-Methyl-2-oxopentanoic acid + L-Glutamate (R02199, EC 2.6.1.42). Catalysed by branched-chain amino acid aminotransferase: KIP84_02895.
L-3-Aminoisobutanoate <=> (S)-Methylmalonate semialdehyde. L-Alanine + (S)-Methylmalonate semialdehyde <=> Pyruvate + L-3-Aminoisobutanoate (R04187, EC 2.6.1.18). Catalysed by beta-alanine--pyruvate transaminase: KIP84_08440.

Compounds on the reference map, across all species
Acetyl-CoA; Thiamin diphosphate; Succinyl-CoA; Propanoyl-CoA; L-Leucine; 3-Methyl-2-oxobutanoic acid; Acetoacetate; L-Valine; 4-Methyl-2-oxopentanoate; Acetoacetyl-CoA; 2-Methyl-3-oxopropanoate; (S)-3-Hydroxy-3-methylglutaryl-CoA; L-Isoleucine; 2-Methylpropanoyl-CoA; (S)-3-Methyl-2-oxopentanoic acid; (S)-Methylmalonyl-CoA; (R)-3-Amino-2-methylpropanoate; (R)-Methylmalonyl-CoA; Methylmalonate; 3-Methylbutanoyl-CoA; 3-Methylcrotonyl-CoA; 3-Methylglutaconyl-CoA; L-3-Aminoisobutanoate; 2-Methylacetoacetyl-CoA; 2-Methylbut-2-enoyl-CoA; 2-Methylprop-2-enoyl-CoA; (2S,3S)-3-Hydroxy-2-methylbutanoyl-CoA; Branched chain fatty acid; 3-Hydroxyisovaleryl-CoA; (S)-3-Hydroxyisobutyryl-CoA; (S)-3-Hydroxyisobutyrate; (S)-Methylmalonate semialdehyde; Enzyme N6-(lipoyl)lysine; Enzyme N6-(dihydrolipoyl)lysine; 3-Methyl-1-hydroxybutyl-ThPP; [Dihydrolipoyllysine-residue (2-methylpropanoyl)transferase] S-(3-methylbutanoyl)dihydrolipoyllysine; 2-Methyl-1-hydroxypropyl-ThPP; [Dihydrolipoyllysine-residue (2-methylpropanoyl)transferase] S-(2-methylpropanoyl)dihydrolipoyllysine; 2-Methyl-1-hydroxybutyl-ThPP; [Dihydrolipoyllysine-residue (2-methylpropanoyl)transferase] S-(2-methylbutanoyl)dihydrolipoyllysine; (S)-2-Methylbutanoyl-CoA; 3-Hydroxyisovalerate

Related pathways
Citrate cycle (TCA cycle); Pyrimidine metabolism; Valine, leucine and isoleucine biosynthesis; Propanoate metabolism; Terpenoid backbone biosynthesis
